A KEGG organism pathway
Organism: Chitinophaga pollutisoli (Prokaryotes > Bacteria > Bacteroidota > Chitinophaga)
The steps and any description are KEGG's general ones. This genome's genes are matched to them by orthology.
Only part of this genome's gene assignments is listed here.

Reaction sequence 1:
1) 5-Phospho-alpha-D-ribose 1-diphosphate <=> 1-(5-Phospho-D-ribosyl)-ATP. 1-(5-Phospho-D-ribosyl)-ATP + Diphosphate <=> ATP + 5-Phospho-alpha-D-ribose 1-diphosphate (R01071, EC 2.4.2.17). Catalysed by ATP phosphoribosyltransferase: hisG (WJU16_19205).
2) 1-(5-Phospho-D-ribosyl)-ATP => Phosphoribosyl-AMP. 1-(5-Phospho-D-ribosyl)-ATP + H2O <=> Phosphoribosyl-AMP + Diphosphate (R04035, EC 3.6.1.31). Catalysed by phosphoribosyl-AMP cyclohydrolase / phosphoribosyl-ATP pyrophosphohydrolase: hisIE (WJU16_19275).
3) Phosphoribosyl-AMP => 5-(5-Phospho-D-ribosylaminoformimino)-1-(5-phosphoribosyl)-imidazole-4-carboxamide. Phosphoribosyl-AMP + H2O <=> 5-(5-Phospho-D-ribosylaminoformimino)-1-(5-phosphoribosyl)-imidazole-4-carboxamide (R04037, EC 3.5.4.19). Catalysed by phosphoribosyl-AMP cyclohydrolase / phosphoribosyl-ATP pyrophosphohydrolase: hisIE.
4) 5-(5-Phospho-D-ribosylaminoformimino)-1-(5-phosphoribosyl)-imidazole-4-carboxamide <=> N-(5'-Phospho-D-1'-ribulosylformimino)-5-amino-1-(5''-phospho-D-ribosyl)-4-imidazolecarboxamide (R04640, EC 5.3.1.16). Catalysed by phosphoribosylformimino-5-aminoimidazole carboxamide ribotide isomerase: hisA (WJU16_19265).
5) N-(5'-Phospho-D-1'-ribulosylformimino)-5-amino-1-(5''-phospho-D-ribosyl)-4-imidazolecarboxamide => D-erythro-1-(Imidazol-4-yl)glycerol 3-phosphate. N-(5'-Phospho-D-1'-ribulosylformimino)-5-amino-1-(5''-phospho-D-ribosyl)-4-imidazolecarboxamide + L-Glutamine <=> D-erythro-1-(Imidazol-4-yl)glycerol 3-phosphate + 1-(5'-Phosphoribosyl)-5-amino-4-imidazolecarboxamide + L-Glutamate (R04558, EC 4.3.2.10). Catalysed by imidazole glycerol-phosphate synthase subunit HisF: hisF (WJU16_19270); imidazole glycerol-phosphate synthase subunit HisH: hisH (WJU16_19260).
6) D-erythro-1-(Imidazol-4-yl)glycerol 3-phosphate => 3-(Imidazol-4-yl)-2-oxopropyl phosphate. D-erythro-1-(Imidazol-4-yl)glycerol 3-phosphate <=> 3-(Imidazol-4-yl)-2-oxopropyl phosphate + H2O (R03457, EC 4.2.1.19). Catalysed by imidazoleglycerol-phosphate dehydratase / histidinol-phosphatase: hisB (WJU16_19220).
7) 3-(Imidazol-4-yl)-2-oxopropyl phosphate <=> L-Histidinol phosphate. L-Histidinol phosphate + 2-Oxoglutarate <=> 3-(Imidazol-4-yl)-2-oxopropyl phosphate + L-Glutamate (R03243, EC 2.6.1.9). Catalysed by histidinol-phosphate aminotransferase: hisC (WJU16_19215).
8) L-Histidinol phosphate => L-Histidinol. L-Histidinol phosphate + H2O <=> L-Histidinol + Orthophosphate (R03013, EC 3.1.3.15). Catalysed by imidazoleglycerol-phosphate dehydratase / histidinol-phosphatase: hisB.
9) L-Histidinol => L-Histidinal. L-Histidinol + NAD+ <=> L-Histidinal + NADH + H+ (R03012, EC 1.1.1.23). Catalysed by histidinol dehydrogenase: hisD (WJU16_19210).
10) L-Histidinal => L-Histidine. L-Histidinal + H2O + NAD+ <=> L-Histidine + NADH + H+ (R01163, EC 1.1.1.23). Catalysed by histidinol dehydrogenase: hisD.

Reaction sequence 2 (genes listed for only part of it):
1) L-Histidine => Urocanate. L-Histidine <=> Urocanate + Ammonia (R01168, EC 4.3.1.3). Catalysed by histidine ammonia-lyase: hutH (WJU16_06890).
2) Urocanate => 4-Imidazolone-5-propanoate. 4-Imidazolone-5-propanoate <=> Urocanate + H2O (R02914, EC 4.2.1.49). Catalysed by urocanate hydratase: hutU (WJU16_06885).
3) 4-Imidazolone-5-propanoate => N-Formimino-L-glutamate. 4-Imidazolone-5-propanoate + H2O <=> N-Formimino-L-glutamate (R02288, EC 3.5.2.7). Catalysed by imidazolonepropionase: hutI (WJU16_06880).
4) N-Formimino-L-glutamate => N-Formyl-L-glutamate. Reaction R02286.
5) N-Formyl-L-glutamate => L-Glutamate. Reaction R00525.
- Alternative to steps 4-5: N-Formimino-L-glutamate => L-Glutamate. N-Formimino-L-glutamate + H2O <=> L-Glutamate + Formamide (R02285, EC 3.5.3.8). Catalysed by formiminoglutamase: hutG (WJU16_06875).

Further reactions:
- L-Histidine => Hercynine. L-Histidine + 3 S-Adenosyl-L-methionine + H+ <=> Hercynine + 3 S-Adenosyl-L-homocysteine (R01169, EC 2.1.1.44). Catalysed by L-histidine Nalpha-methyltransferase: egtD (WJU16_20205).
- Imidazole-4-acetaldehyde => Imidazole-4-acetate. Imidazole-4-acetaldehyde + NAD+ + H2O <=> Imidazole-4-acetate + NADH + H+ (R04065, EC 1.2.1.3). Catalysed by aldehyde dehydrogenase (NAD+): WJU16_14775.

This pathway is Histidine metabolism - Chitinophaga pollutisoli.
KEGG pathway cpol00340
Class: Metabolism > Amino acid metabolism

Modules complete in this genome:
- Histidine biosynthesis, PRPP => histidine (M00026)
- Histidine degradation, histidine => N-formiminoglutamate => glutamate (M00045)
